# Glycerophospholipid metabolism - Boseongicola sp. MH-Pat-all_autometa_1-3
KEGG pathway bosg00564
Organism: Boseongicola sp. MH-Pat-all_autometa_1-3 (Prokaryotes > Bacteria > Alphaproteobacteria > Boseongicola)
The steps and any description are KEGG's general ones. This genome's genes are matched to them by orthology.
Only part of this genome's gene assignments is listed here.
Class: Metabolism > Lipid metabolism

Reactions:
* 1,2-Diacyl-sn-glycerol => Phosphatidate. ATP + 1,2-Diacyl-sn-glycerol <=> ADP + Phosphatidate (R02240, EC 2.7.1.107). Catalysed by diacylglycerol kinase (ATP): GKR98_07090.
* sn-Glycerol 3-phosphate <=> Glycerone phosphate. sn-Glycerol 3-phosphate + NAD+ <=> Glycerone phosphate + NADH + H+ (R00842, EC 1.1.1.94). Catalysed by glycerol-3-phosphate dehydrogenase (NAD(P)+): GKR98_14575.
* sn-Glycerol 3-phosphate <=> Glycerone phosphate. sn-Glycerol 3-phosphate + NADP+ <=> Glycerone phosphate + NADPH + H+ (R00844, EC 1.1.1.94). Catalysed by glycerol-3-phosphate dehydrogenase (NAD(P)+): GKR98_14575.
* sn-Glycerol 3-phosphate => 1-Acyl-sn-glycerol 3-phosphate. Acyl phosphate + sn-Glycerol 3-phosphate <=> 1-Acyl-sn-glycerol 3-phosphate + Orthophosphate (R12241, EC 2.3.1.275). Catalysed by acyl phosphate:glycerol-3-phosphate acyltransferase: plsY (GKR98_15765).
* CDP-diacylglycerol => Phosphatidylglycerophosphate. CDP-diacylglycerol + sn-Glycerol 3-phosphate <=> CMP + Phosphatidylglycerophosphate (R01801, EC 2.7.8.5). Catalysed by CDP-diacylglycerol---glycerol-3-phosphate 3-phosphatidyltransferase: pgsA (GKR98_07460).
* Phosphatidylglycerophosphate => Phosphatidylglycerol. Phosphatidylglycerophosphate + H2O <=> Phosphatidylglycerol + Orthophosphate (R02029, EC 3.1.3.27). Catalysed by phosphatidylglycerophosphatase A: GKR98_04580.
